XMP biosynthesis via de novo pathway in Nocardioides pocheonensis

Class: Purine metabolism. Proteins placed by automatic annotation (unreviewed entries).

Sub-pathway: XMP from IMP
Step 1 of 1: IMP dehydrogenase (EC 1.1.1.205). Genes: guaB (EFL26_00315, A0A3N0GZA8)
  IMP + NAD(+) + H2O = XMP + NADH + H(+) [RHEA:11708]
